L-kynurenine degradation in Myiagra hebetior

Class: Amino-acid degradation. Proteins placed by automatic annotation (unreviewed entries).

Sub-pathway: kynurenate from L-kynurenine
Step 1 of 2: kynurenine--oxoglutarate transaminase (EC 2.6.1.7); cysteine-S-conjugate beta-lyase (EC 4.4.1.13); kynurenine--glyoxylate transaminase (EC 2.6.1.63). Genes: Kyat3 (MYIHEB_R07201, A0A7K9JDR4)
  L-kynurenine + 2-oxoglutarate = kynurenate + L-glutamate + H2O [RHEA:65560]
  an S-substituted L-cysteine + H2O = a thiol + pyruvate + NH4(+) [RHEA:18121]
  L-kynurenine + glyoxylate = kynurenate + glycine + H2O [RHEA:65896]
  3-hydroxy-L-kynurenine + glyoxylate = xanthurenate + glycine + H2O [RHEA:65900]
